Protein homeostasis > ubiquitin-proteasome system > 26S proteasome > 20S core particle > beta-type components
Citrus clementina, MapMan bin assignment (PLAZA 5.0)

Identifier: 19.2.5.1.2
Parent bin: Protein homeostasis > ubiquitin-proteasome system > 26S proteasome > 20S core particle
Child terms with annotated genes: Protein homeostasis > ubiquitin-proteasome system > 26S proteasome > 20S core particle > beta-type components > component beta type-1 (1); Protein homeostasis > ubiquitin-proteasome system > 26S proteasome > 20S core particle > beta-type components > component beta type-2 (2); Protein homeostasis > ubiquitin-proteasome system > 26S proteasome > 20S core particle > beta-type components > component beta type-3 (1); Protein homeostasis > ubiquitin-proteasome system > 26S proteasome > 20S core particle > beta-type components > component beta type-4 (1); Protein homeostasis > ubiquitin-proteasome system > 26S proteasome > 20S core particle > beta-type components > component beta type-5 (1); Protein homeostasis > ubiquitin-proteasome system > 26S proteasome > 20S core particle > beta-type components > component beta type-6 (2); Protein homeostasis > ubiquitin-proteasome system > 26S proteasome > 20S core particle > beta-type components > component beta type-7 (1)

Protein homeostasis > ubiquitin-proteasome system > 26S proteasome > 20S core particle > beta-type components > component beta type-1 (1):
- LOC18056014 (proteasome subunit beta type-6)

Protein homeostasis > ubiquitin-proteasome system > 26S proteasome > 20S core particle > beta-type components > component beta type-2 (2):
LOC18045133, LOC18051795

Protein homeostasis > ubiquitin-proteasome system > 26S proteasome > 20S core particle > beta-type components > component beta type-3 (1):
- LOC18042879 (proteasome subunit beta type-3-A)

Protein homeostasis > ubiquitin-proteasome system > 26S proteasome > 20S core particle > beta-type components > component beta type-4 (1):
LOC18032435

Protein homeostasis > ubiquitin-proteasome system > 26S proteasome > 20S core particle > beta-type components > component beta type-5 (1):
LOC18045211

Protein homeostasis > ubiquitin-proteasome system > 26S proteasome > 20S core particle > beta-type components > component beta type-6 (2):
- LOC18043383 (proteasome subunit beta type-1)
- LOC18049069 (proteasome subunit beta type-1)

Protein homeostasis > ubiquitin-proteasome system > 26S proteasome > 20S core particle > beta-type components > component beta type-7 (1):
- LOC18033979 (proteasome subunit beta type-4)
